DTTP biosynthesis in Candidatus Syntrophocurvum alkaliphilum

Class: Pyrimidine metabolism. Proteins placed by automatic annotation (unreviewed entries).

Member: thymidylate synthase (FAD) (EC 2.1.1.148). Genes: thyX (SYNTR_2163, A0A6I6DLT9)
  dUMP + (6R)-5,10-methylene-5,6,7,8-tetrahydrofolate + NADPH + H(+) = dTMP + (6S)-5,6,7,8-tetrahydrofolate + NADP(+) [RHEA:29043]
